Eno4
Organism: Rattus norvegicus (translated from human by orthology)
Identifier: A0A8I6AN31

Regulation collected from pathway and interaction resources:
A0A0G2JSI8 regulates transcription of Eno4 [HTRIdb; PMID 20610535]